Glycogen biosynthesis in Rhizophagus irregularis

Class: Glycan biosynthesis. Proteins placed by automatic annotation (unreviewed entries).

Member: glycogen(starch) synthase (EC 2.4.1.11). Genes: RhiirA4_537794 (A0A2I1FXE2), RhiirA4_406582 (A0A2I1GV31)
  [(1->4)-alpha-D-glucosyl](n) + UDP-alpha-D-glucose = [(1->4)-alpha-D-glucosyl](n+1) + UDP + H(+) [RHEA:18549]
Other members. Genes: RhiirA4_313512 (A0A2I1G167)
